A KEGG organism pathway
Organism: Klebsiella africana (Prokaryotes > Bacteria > Enterobacteria > Klebsiella)
Derived from the reference map by orthology, which does not show that the pathway is active here.

## Reactions
- Chorismate <=> Isochorismate (R01717, EC 5.4.4.2). Catalysed by isochorismate synthase: entC (LGL98_18255); menaquinone-specific isochorismate synthase: menF (LGL98_07465).
- Isochorismate => (2S,3S)-2,3-Dihydro-2,3-dihydroxybenzoate. Isochorismate + H2O <=> (2S,3S)-2,3-Dihydro-2,3-dihydroxybenzoate + Pyruvate (R03037, EC 3.3.2.1). Catalysed by bifunctional isochorismate lyase / aryl carrier protein: entB (LGL98_18245).
- (2S,3S)-2,3-Dihydro-2,3-dihydroxybenzoate => 2,3-Dihydroxybenzoate. (2S,3S)-2,3-Dihydro-2,3-dihydroxybenzoate + NAD+ <=> 2,3-Dihydroxybenzoate + NADH + H+ (R01505, EC 1.3.1.28). Catalysed by 2,3-dihydro-2,3-dihydroxybenzoate dehydrogenase: entA (LGL98_18240).
- 2,3-Dihydroxybenzoate => Enterochelin. 6 ATP + 3 2,3-Dihydroxybenzoate + 3 L-Serine <=> Enterochelin + 6 AMP + 6 Diphosphate (R07644, EC 6.3.2.14). Catalysed by bifunctional isochorismate lyase / aryl carrier protein: entB; enterobactin synthetase component D / holo-[acyl-carrier protein] synthase: entD (LGL98_18305); 2,3-dihydroxybenzoate---[aryl-carrier protein] ligase: entE (LGL98_18250); L-serine---[L-seryl-carrier protein] ligase: entF (LGL98_18285).

## Other genes on the map
- entH (LGL98_18235): proofreading thioesterase EntH [K24147]

This pathway is Biosynthesis of siderophore group nonribosomal peptides - Klebsiella africana.
KEGG pathway kar01053
Class: Metabolism > Metabolism of terpenoids and polyketides
